Carbohydrate-active enzymes of one genome, by CAZy family (locus or protein name [GenBank protein]).
Glycoside Hydrolases (GH) in 6 proteins; GlycosylTransferases (GT) in 3 proteins; Carbohydrate Esterases (CE) in 1 proteins

GH1
  SPE_0099 (BglB) [AHF57235.1]
  SPE_0106 (BglA) [AHF57240.1]
GH18
  SPE_0624 (fragment) [AHF57752.1]
GH85
  SPE_0847 [AHF57967.1]
GH170
  SPE_0371 [AHF57500.1]
GHnc
  SPE_0112 (fragment) [AHF57246.1]
GT44
  SPE_0813 [AHF57935.1]
GTnc
  SPE_0973 [AHF58091.1]
  SPE_0319 [AHF57448.1]
CE9
  SPE_1173 (NagA) [AHF58285.1]

The entry described above is Spiroplasma eriocheiris CCTCC M 207170.